Lipoprotein biosynthesis (diacylglyceryl transfer) in Antrihabitans stalactiti

Class: Protein modification. Proteins placed by automatic annotation (unreviewed entries).

Member: phosphatidylglycerol--prolipoprotein diacylglyceryl transferase (EC 2.5.1.145). Genes: lgt (FGL95_07985, A0A848KCS7)
  L-cysteinyl-[prolipoprotein] + a 1,2-diacyl-sn-glycero-3-phospho-(1'-sn-glycerol) = an S-1,2-diacyl-sn-glyceryl-L-cysteinyl-[prolipoprotein] + sn-glycerol 1-phosphate + H(+) [RHEA:56712]
